Threonine biosynthesis in Acaryochloris marina MBIC11017

Genome GCF_000018105.1 (Cyanobacteriota); 3 of 3 orthologous groups present.

- ThrB, Homoserine kinase (COG0083; EC 2.7.1.39): AM1_RS22040 (WP_012165110.1, 309 aa)
  L-homoserine + ATP = O-phospho-L-homoserine + ADP + H(+)
- SrkA, Homoserine kinase (COG2334; EC 2.7.1.39): AM1_RS00645 (WP_012160847.1, 329 aa), AM1_RS20920 (WP_012164892.1, 369 aa)
  L-homoserine + ATP = O-phospho-L-homoserine + ADP + H(+)
- ThrC, Threonine synthase (COG0498; EC 4.2.3.1): AM1_RS04080 (WP_012161527.1, 432 aa), AM1_RS05545 (WP_012161828.1, 452 aa)
  O-phospho-L-homoserine + H2O = L-threonine + phosphate
